Phytohormone action > signalling peptides > NCRP (non-cysteine-rich-peptide) category > DVL/ROT-peptide activity
Magnolia biondii, MapMan bin assignment (PLAZA 5.0)

Identifier: 11.10.1.6
Parent bin: Phytohormone action > signalling peptides > NCRP (non-cysteine-rich-peptide) category
Child terms with annotated genes: Phytohormone action > signalling peptides > NCRP (non-cysteine-rich-peptide) category > DVL/ROT-peptide activity > DVL/RTFL-precursor polypeptide (3)

Phytohormone action > signalling peptides > NCRP (non-cysteine-rich-peptide) category > DVL/ROT-peptide activity > DVL/RTFL-precursor polypeptide (3):
- MBI14_g04657_MAGBIO
- MBI05_g29691_MAGBIO
- MBI18_g23947_MAGBIO
